Protoheme biosynthesis in Streptomyces liliifuscus

Class: Porphyrin-containing compound metabolism. Proteins placed by automatic annotation (unreviewed entries).

Member: coproporphyrinogen III oxidase (coproporphyrin-forming) (EC 1.3.3.15). Genes: hemG (JEQ17_12575, A0A7T7I3A8)
  coproporphyrinogen III + 3 O2 = coproporphyrin III + 3 H2O2 [RHEA:43436]
Member: coproporphyrin ferrochelatase (EC 4.99.1.9). Genes: cpfC (JEQ17_13215, A0A7T7I3H9)
  Fe-coproporphyrin III + 2 H(+) = coproporphyrin III + Fe(2+) [RHEA:49572]
